Organism: Setaria viridis
Source: MapMan bin assignment (PLAZA 5.0)

Genes assigned to this bin (1):
- LOC117854976 (protein VACUOLELESS1)

MapMan bin: Vesicle trafficking > post-Golgi trafficking > vesicle tethering > HOPS/CORVET tethering complexes > component VPS16/VCL1
Identifier: 22.3.4.9.2
Parent bin: Vesicle trafficking > post-Golgi trafficking > vesicle tethering > HOPS/CORVET tethering complexes
